Aminobenzoate degradation in Paraburkholderia fungorum
Subsystem of Paraburkholderia_fungorum_MAG_04__testmultiplegenomes_RAST_fbamodel_SEED_model (TheMEMOLab/SalmonMicrobialGenomeAtlas_SMGA), a genome-scale metabolic model of Paraburkholderia fungorum. It holds 4 reactions and 6 genes.
The model file names no subsystems; reactions are grouped by the subsystem or pathway that their identifiers have in BiGG, VMH, KEGG or MetaCyc, so a group may be only a fragment of its pathway.

1. Acylamide aminohydrolase, EC 3.5.1.4
   H2O + Benzamide -> NH3 + Benzoate  (cytosol_0)
   Genes: Paraburkholderia_fungorum_MAG_04__testmultiplegenomes.RAST.CDS.6930 or Paraburkholderia_fungorum_MAG_04__testmultiplegenomes.RAST.CDS.658

2. vanillin:NAD oxidoreductase, EC 1.2.1.67
   H2O + NAD + Vanillin <-> NADH + 2 H+ + Vanillate  (cytosol_0)
   Genes: Paraburkholderia_fungorum_MAG_04__testmultiplegenomes.RAST.CDS.8576

3. vanillate:oxygen oxidoreductase (demethylating), EC 1.14.13.82
   NADH + O2 + H+ + Vanillate -> H2O + NAD + Formaldehyde + Protocatechuate  (cytosol_0)
   Genes: Paraburkholderia_fungorum_MAG_04__testmultiplegenomes.RAST.CDS.1320 or Paraburkholderia_fungorum_MAG_04__testmultiplegenomes.RAST.CDS.8349

4. 4-Nitrophenyl phosphate phosphohydrolase, EC 3.1.3.1, 3.1.3.2, 3.1.3.41
   H2O + 4-Nitrophenyl phosphate -> Phosphate + PNP  (cytosol_0)
   Genes: Paraburkholderia_fungorum_MAG_04__testmultiplegenomes.RAST.CDS.5033

Genes: Paraburkholderia_fungorum_MAG_04__testmultiplegenomes.RAST.CDS.1320, Paraburkholderia_fungorum_MAG_04__testmultiplegenomes.RAST.CDS.8349, Paraburkholderia_fungorum_MAG_04__testmultiplegenomes.RAST.CDS.6930, Paraburkholderia_fungorum_MAG_04__testmultiplegenomes.RAST.CDS.658, Paraburkholderia_fungorum_MAG_04__testmultiplegenomes.RAST.CDS.8576, Paraburkholderia_fungorum_MAG_04__testmultiplegenomes.RAST.CDS.5033